Predicted complex EZR-GOT1-GOT1L1
Organism: Homo sapiens
Complex Portal accession: CPX-18582

Components:
EZR (Ezrin, UniProt P15311)
GOT1 (Aspartate aminotransferase, cytoplasmic, UniProt P17174)
GOT1L1 (Aspartate aminotransferase, cytoplasmic 2, UniProt Q8NHS2)

hu.MAP: huMAP3_11640.1
Evidence: machine learning method evidence used in automatic assertion (ECO:0008004)